MapMan bin: Phytohormone action > gibberellin > biosynthesis > gibberellin 20-oxidase
Species: Daucus carota
Database: MapMan bin assignment (PLAZA 5.0)
Identifier: 11.6.1.5
Parent bin: Phytohormone action > gibberellin > biosynthesis

Genes assigned to this bin (6):
DCAR_027483, DCAR_018139, DCAR_023895, DCAR_009411, DCAR_015874, DCAR_010248
